L-phenylalanine biosynthesis in Arthrobacter cheniae

Class: Amino-acid biosynthesis. Proteins placed by automatic annotation (unreviewed entries).

Sub-pathway: phenylpyruvate from prephenate
Step 1 of 1: prephenate dehydratase (EC 4.2.1.51). Genes: pheA (D6T63_09670, A0A3A5M6K8)
  prephenate + H(+) = 3-phenylpyruvate + CO2 + H2O [RHEA:21648]
